One subsystem of Gut microbiome atlas model msp_1647, a genome-scale metabolic model of unclassified Erysipelatoclostridium (metagenomic species pangenome msp_1647): 4 reactions.
The model file names no subsystems; reactions are grouped by the subsystem or pathway that their identifiers have in BiGG, VMH, KEGG or MetaCyc, so a group may be only a fragment of its pathway.

1. ATP:pyridoxal 5'-phosphotransferase, EC 2.7.1.35
   ATP + Pyridoxal -> ADP + Pyridoxal phosphate  (cytosol)

2. Pyridoxine:NADP+ 4-oxidoreductase, EC 1.1.1.65
   NADPH + H+ + Pyridoxal -> NADP + Pyridoxol  (cytosol)

3. O-Phospho-4-hydroxy-L-threonine:2-oxoglutarate aminotransferase, EC 2.6.1.52
   2-Oxoglutarate + 4-(Phosphonooxy)-threonine <-> L-Glutamate + 2-Oxo-3-hydroxy-4-phosphobutanoate  (cytosol)

4. O-Phospho-4-hydroxy-L-threonine phospho-lyase (adding water), EC 4.2.3.1
   H2O + 4-(Phosphonooxy)-threonine -> Phosphate + H+ + 4-Hydroxy-L-threonine  (cytosol)

Subsystem: Vitamin B6 metabolism